# Cysteine and methionine metabolism - Bifidobacterium dentium Bd1
KEGG pathway bde00270
Organism: Bifidobacterium dentium Bd1 (Prokaryotes > Bacteria > Actinomycetota > Bifidobacterium)
Derived from the reference map by orthology, which does not show that the pathway is active here.
Class: Metabolism > Amino acid metabolism

Cysteine and methionine are sulfur-containing amino acids. Cysteine is synthesized from serine through different pathways in different organism groups. In bacteria and plants, cysteine is converted from serine (via acetylserine) by transfer of hydrogen sulfide. In animals, methionine-derived homocysteine is used as sulfur source and its condensation product with serine (cystathionine) is converted to cysteine. Cysteine is metabolized to pyruvate in multiple routes. Methionine is an essential amino acid, which animals cannot synthesize. In bacteria and plants, methionine is synthesized from aspartate. S-Adenosylmethionine (SAM), synthesized from methionine and ATP, is a methyl group donor in many important transfer reactions including DNA methylation for regulation of gene expression. SAM may also be used to regenerate methionine in the methionine salvage pathway.

Methionine biosynthesis, aspartate => homoserine => methionine (module M00017, complete in this genome)
(1) L-Aspartate => 4-Phospho-L-aspartate. ATP + L-Aspartate <=> ADP + 4-Phospho-L-aspartate (R00480, EC 2.7.2.4). Catalysed by aspartate kinase: BDP_0230.
(2) 4-Phospho-L-aspartate => L-Aspartate 4-semialdehyde. L-Aspartate 4-semialdehyde + Orthophosphate + NADP+ <=> 4-Phospho-L-aspartate + NADPH + H+ (R02291, EC 1.2.1.11). Catalysed by aspartate-semialdehyde dehydrogenase: BDP_0232.
(3) L-Aspartate 4-semialdehyde <=> L-Homoserine. L-Homoserine + NAD+ <=> L-Aspartate 4-semialdehyde + NADH + H+ (R01773, EC 1.1.1.3). Catalysed by homoserine dehydrogenase: thrA (BDP_1929). Alternatively: L-Homoserine + NADP+ <=> L-Aspartate 4-semialdehyde + NADPH + H+ (R01775, EC 1.1.1.3). Catalysed by homoserine dehydrogenase: thrA.
(4) L-Homoserine <=> O-Succinyl-L-homoserine. Succinyl-CoA + L-Homoserine <=> CoA + O-Succinyl-L-homoserine (R01777, EC 2.3.1.46). Catalysed by homoserine O-succinyltransferase/O-acetyltransferase: metA (BDP_1961).
(5) O-Succinyl-L-homoserine => L-Cystathionine. O-Succinyl-L-homoserine + L-Cysteine <=> L-Cystathionine + Succinate (R03260, EC 2.5.1.48). Catalysed by cystathionine gamma-synthase: BDP_0671, metB (BDP_0672).
(6) From the product of step 3: L-Homoserine => O-Phospho-L-homoserine. ATP + L-Homoserine <=> ADP + O-Phospho-L-homoserine (R01771, EC 2.7.1.39). Catalysed by homoserine kinase: thrB (BDP_1928).
(7) O-Phospho-L-homoserine => L-Cystathionine. Reaction R13363. No gene is listed for this step.
(8) L-Cystathionine => L-Homocysteine. L-Cystathionine + H2O <=> L-Homocysteine + Ammonia + Pyruvate (R01286, EC 4.4.1.13). Catalysed by cysteine-S-conjugate beta-lyase: metC1 (BDP_0697); cysteine-S-conjugate beta-lyase: BDP_0050.
(9) L-Homocysteine => L-Methionine. 5-Methyltetrahydropteroyltri-L-glutamate + L-Homocysteine <=> Tetrahydropteroyltri-L-glutamate + L-Methionine (R04405, EC 2.1.1.14). Catalysed by 5-methyltetrahydropteroyltriglutamate--homocysteine methyltransferase: BDP_1085.

Methionine degradation (module M00035, complete in this genome)
(1) L-Methionine => S-Adenosyl-L-methionine. Orthophosphate + Diphosphate + S-Adenosyl-L-methionine <=> ATP + L-Methionine + H2O (R00177, EC 2.5.1.6). Catalysed by S-adenosylmethionine synthetase: metK (BDP_0746).
(2) S-Adenosyl-L-methionine => S-Adenosyl-L-homocysteine. S-Adenosyl-L-methionine + DNA cytosine <=> S-Adenosyl-L-homocysteine + 5-Methylcytosine in DNA (R04858, EC 2.1.1.37). Catalysed by DNA (cytosine-5)-methyltransferase 1: dcm (BDP_1479).
(3) S-Adenosyl-L-homocysteine => L-Homocysteine. S-Adenosyl-L-homocysteine + H2O <=> Adenosine + L-Homocysteine (R00192, EC 3.13.2.1). Catalysed by adenosylhomocysteinase: BDP_0474.
(4) L-Serine + L-Homocysteine => L-Cystathionine. L-Serine + L-Homocysteine <=> L-Cystathionine + H2O (R01290, EC 4.2.1.22). Catalysed by cystathionine beta-synthase: cysK (BDP_0670).

Cysteine biosynthesis, methionine => cysteine (module M00609, partly present)
(1) L-Methionine => S-Adenosyl-L-methionine. Reaction R00177 (metK), as in step 1 of module M00035.
(2) S-Adenosyl-L-methionine => S-Adenosyl-L-homocysteine. Reaction R10404. No gene is listed for this step.
(3) S-Adenosyl-L-homocysteine => S-Ribosyl-L-homocysteine. S-Adenosyl-L-homocysteine + H2O <=> S-Ribosyl-L-homocysteine + Adenine (R00194, EC 3.2.2.9). Catalysed by adenosylhomocysteine nucleosidase: pfs (BDP_0383).
(4) S-Ribosyl-L-homocysteine => L-Homocysteine. S-Ribosyl-L-homocysteine <=> (S)-4,5-Dihydroxypentane-2,3-dione + L-Homocysteine (R01291, EC 4.4.1.21). Catalysed by S-ribosylhomocysteine lyase: luxS (BDP_0675).
(5) L-Homocysteine => L-Cystathionine. Reaction R10305. No gene is listed for this step.
(6) L-Cystathionine <=> L-Cysteine. Reaction R01001. No gene is listed for this step.

Further reactions
5'-Methylthioadenosine => 5-Methylthio-D-ribose. 5'-Methylthioadenosine + H2O <=> Adenine + 5-Methylthio-D-ribose (R01401, EC 3.2.2.9). Catalysed by adenosylhomocysteine nucleosidase: pfs.
5'-Methylthioadenosine => S-Methyl-5-thio-D-ribose 1-phosphate. 5'-Methylthioadenosine + Orthophosphate <=> Adenine + S-Methyl-5-thio-D-ribose 1-phosphate (R01402, EC 2.4.2.28). Catalysed by purine-nucleoside/S-methyl-5'-thioadenosine phosphorylase / adenosine deaminase: BDP_0376.
4-Methylthio-2-oxobutanoic acid <=> L-Methionine. L-Glutamine + 4-Methylthio-2-oxobutanoic acid <=> 2-Oxoglutaramate + L-Methionine (R12507, EC 2.6.1.117). Catalysed by L-glutamine---4-(methylsulfanyl)-2-oxobutanoate aminotransferase: BDP_0696.
L-Serine <=> O-Acetyl-L-serine. L-Serine + Acetyl-CoA <=> O-Acetyl-L-serine + CoA (R00586, EC 2.3.1.30). Catalysed by serine O-acetyltransferase: BDP_1825.
Methanethiol => L-Methionine. O-Acetyl-L-homoserine + Methanethiol <=> L-Methionine + Acetate (R00651, EC 2.5.1.49). Catalysed by O-acetylhomoserine (thiol)-lyase: metY (BDP_0560), metY (BDP_0810).
L-Homoserine => O-Acetyl-L-homoserine. Acetyl-CoA + L-Homoserine <=> CoA + O-Acetyl-L-homoserine (R01776, EC 2.3.1.31). Catalysed by homoserine O-succinyltransferase/O-acetyltransferase: metA.
O-Acetyl-L-homoserine => L-Homocysteine. O-Acetyl-L-homoserine + Hydrogen sulfide <=> L-Homocysteine + Acetate (R01287, EC 2.5.1.49). Catalysed by O-acetylhomoserine (thiol)-lyase: metY.
O-Acetyl-L-homoserine => L-Homocysteine. O-Acetyl-L-homoserine + Thiosulfate + Thioredoxin + H+ <=> L-Homocysteine + Sulfite + Thioredoxin disulfide + Acetate (R02026). Catalysed by cystathionine gamma-synthase: BDP_0671, metB; O-acetylhomoserine (thiol)-lyase: metY.
O-Acetyl-L-homoserine => L-Cystathionine. O-Acetyl-L-homoserine + L-Cysteine <=> L-Cystathionine + Acetate (R03217, EC 2.5.1.48). Catalysed by cystathionine gamma-synthase: BDP_0671, metB.
O-Succinyl-L-homoserine => 2-Oxobutanoate. O-Succinyl-L-homoserine + H2O <=> 2-Oxobutanoate + Succinate + Ammonia (R00999, EC 2.5.1.48). Catalysed by cystathionine gamma-synthase: BDP_0671, metB.
2-Oxobutanoate <=> (S)-2-Aminobutanoate. (S)-2-Aminobutanoate + 2-Oxoglutarate <=> 2-Oxobutanoate + L-Glutamate (R10991, EC 2.6.1.42). Catalysed by branched-chain amino acid aminotransferase: BDP_1073.
(S)-2-Aminobutanoate => gamma-L-Glutamyl-L-2-aminobutyrate. ATP + L-Glutamate + (S)-2-Aminobutanoate <=> ADP + Orthophosphate + gamma-L-Glutamyl-L-2-aminobutyrate (R10993, EC 6.3.2.2). Catalysed by glutamate---cysteine ligase: gshA (BDP_1690).
O-Succinyl-L-homoserine => L-Homocysteine. O-Succinyl-L-homoserine + Hydrogen sulfide <=> L-Homocysteine + Succinate (R01288, EC 2.5.1.48). Catalysed by cystathionine gamma-synthase: BDP_0671, metB.
L-Cysteine <=> Pyruvate. L-Cysteine + H2O <=> Hydrogen sulfide + Pyruvate + Ammonia (R00782, EC 4.4.1.13). Catalysed by cysteine-S-conjugate beta-lyase: metC1; cysteine-S-conjugate beta-lyase: BDP_0050.
3-Sulfino-L-alanine => 3-Sulfinylpyruvate. 3-Sulfino-L-alanine + 2-Oxoglutarate <=> 3-Sulfinylpyruvate + L-Glutamate (R02619, EC 2.6.1.1). Catalysed by aspartate aminotransferase: aspC (BDP_0349); aspartate aminotransferase: BDP_0294.
Mercaptopyruvate => 3-Mercaptolactate. 3-Mercaptolactate + NAD+ <=> Mercaptopyruvate + NADH + H+ (R03104, EC 1.1.1.27). Catalysed by L-lactate dehydrogenase: ldh2 (BDP_1558).
L-Cysteine <=> Mercaptopyruvate. L-Cysteine + 2-Oxoglutarate <=> Mercaptopyruvate + Glutamate (R00896, EC 2.6.1.1). Catalysed by aspartate aminotransferase: aspC; aspartate aminotransferase: BDP_0294.
L-Cysteate <=> 3-Sulfopyruvate. L-Cysteate + 2-Oxoglutarate <=> 3-Sulfopyruvate + L-Glutamate (R02433, EC 2.6.1.1). Catalysed by aspartate aminotransferase: aspC; aspartate aminotransferase: BDP_0294.
L-Cystine => Thiocysteine. L-Cystine + H2O <=> Pyruvate + Ammonia + Thiocysteine (R02408, EC 4.4.1.13). Catalysed by cysteine-S-conjugate beta-lyase: metC1; cysteine-S-conjugate beta-lyase: BDP_0050.
L-Serine => Dehydroalanine. L-Serine <=> Dehydroalanine + H2O (R00590, EC 4.3.1.17). Catalysed by L-serine dehydratase: sdaA (BDP_0875).
O-Phospho-L-serine <=> 3-Phosphonooxypyruvate. O-Phospho-L-serine + 2-Oxoglutarate <=> 3-Phosphonooxypyruvate + L-Glutamate (R04173, EC 2.6.1.52). Catalysed by phosphoserine aminotransferase: BDP_0522.
3-Phosphonooxypyruvate <=> 3-Phospho-D-glycerate. 3-Phospho-D-glycerate + NAD+ <=> 3-Phosphonooxypyruvate + NADH + H+ (R01513, EC 1.1.1.95). Catalysed by D-3-phosphoglycerate dehydrogenase / 2-oxoglutarate reductase: serA1 (BDP_1553).

Compounds on the reference map, across all species
S-Adenosyl-L-methionine; S-Adenosyl-L-homocysteine; Pyruvate; L-Alanine; L-Aspartate; Glutathione; Sulfate; L-Serine; L-Methionine; Sulfite; L-Cysteine; 2-Oxobutanoate; L-Homocysteine; 5'-Methylthioadenosine; 3-Phospho-D-glycerate; L-Homoserine; Hydrogen sulfide; Methanethiol; L-Aspartate 4-semialdehyde; L-Cystine; L-Cysteate; 3-Sulfino-L-alanine; D-Cysteine; Mercaptopyruvate; O-Acetyl-L-serine; O-Phospho-L-serine; O-Acetyl-L-homoserine; O-Succinyl-L-homoserine; S-Adenosylmethioninamine; 4-Methylthio-2-oxobutanoic acid; 1-Aminocyclopropane-1-carboxylate; L-Homocystine; Thiocysteine; Dehydroalanine; L-Cystathionine; (S)-2-Aminobutanoate; L-Methionine S-oxide; 4-Phospho-L-aspartate; 5-Methylthio-D-ribose; N-Formylmethionine; 3-Phosphonooxypyruvate; S-Inosyl-L-homocysteine; S-Ribosyl-L-homocysteine; S-Methyl-5-thio-D-ribose 1-phosphate; S-Methyl-5-thio-D-ribulose 1-phosphate; Nicotianamine; Aminoacyl-L-methionine; S-Glutathionyl-L-cysteine; 3-Sulfinylpyruvate; 3-Sulfopyruvate; 3-Mercaptolactate; S-Sulfo-L-cysteine; Ethylene; 3-(Methylthio)propanoate; Sulfur dioxide; 1-Deoxy-D-xylulose 5-phosphate; HSO3-; (S)-3-Sulfolactate; (2R)-3-Sulfolactate; 1,2-Dihydroxy-5-(methylthio)pent-1-en-3-one; 2,3-Diketo-5-methylthiopentyl-1-phosphate; 2-Hydroxy-3-keto-5-methylthiopentenyl-1-phosphate; N-Acyl-L-homoserine lactone; 5'-S-Methyl-5'-thioinosine; gamma-L-Glutamyl-L-2-aminobutyrate; Ophthalmate; S-Methyl-1-thio-D-xylulose 5-phosphate

Modules complete in this genome
Methionine degradation (M00035)
Methionine biosynthesis, aspartate => homoserine => methionine (M00017)

Related pathways
Glycolysis / Gluconeogenesis; Alanine, aspartate and glutamate metabolism; Glycine, serine and threonine metabolism; Valine, leucine and isoleucine biosynthesis; Taurine and hypotaurine metabolism; Glutathione metabolism; Pyruvate metabolism; Propanoate metabolism; Pantothenate and CoA biosynthesis; Terpenoid backbone biosynthesis; Sulfur metabolism
